AGORA2 Lachnospiraceae nov ERR1022480: Glycine, serine, alanine, and threonine metabolism
Organism: Lachnospiraceae nov ERR1022480
12 reactions and 12 genes.
Reactions are grouped by the subsystem they have in other AGORA2 strains.

reaction | equation | compartment | EC | gene rule | PMID
ASPKi: aspartate kinase, irreversible | L-aspartate + ATP => 4-Phospho-L-aspartate + ADP | cytoplasm | - | ERR1022480.contigs.RAST.CDS.38 | -
ASAD: aspartate-semialdehyde dehydrogenase | L-Aspartate 4-semialdehyde + NADP+ + phosphate <=> 4-Phospho-L-aspartate + H+ + NADPH | cytoplasm | 1.2.1.11 | ERR1022480.contigs.RAST.CDS.2195 | -
GHMT2r: Glycine Hydroxymethyltransferase, Reversible | L-serine + 5,6,7,8-Tetrahydrofolate <=> Glycine + H2O + 5,10-Methylenetetrahydrofolate | cytoplasm | 2.1.2.1 | ERR1022480.contigs.RAST.CDS.2512 | -
HSDx: homoserine dehydrogenase (NADH) | L-homoserine + NAD+ <=> L-Aspartate 4-semialdehyde + H+ + NADH | cytoplasm | 1.1.1.3 | ERR1022480.contigs.RAST.CDS.1668 or ERR1022480.contigs.RAST.CDS.39 | -
HSDy: homoserine dehydrogenase (NADPH) | L-homoserine + NADP+ <=> L-Aspartate 4-semialdehyde + H+ + NADPH | cytoplasm | 1.1.1.3 | ERR1022480.contigs.RAST.CDS.39 or ERR1022480.contigs.RAST.CDS.1668 | -
HSK: homoserine kinase | ATP + L-homoserine => ADP + H+ + O-phosphonato-L-homoserine(2-) | cytoplasm | 2.7.1.39 | ERR1022480.contigs.RAST.CDS.20 | -
THRS: Threonine Synthase | H2O + O-phosphonato-L-homoserine(2-) => phosphate + L-threonine | cytoplasm | 4.2.3.1 | ERR1022480.contigs.RAST.CDS.784 | -
THRAi: Threonine aldolase | L-threonine => Acetaldehyde + Glycine | cytoplasm | - | ERR1022480.contigs.RAST.CDS.2950 | -
THRD_L: L-Threonine Deaminase | L-threonine => 2-Oxobutanoate + Ammonium | cytoplasm | 4.3.1.19 | ERR1022480.contigs.RAST.CDS.2492 | -
PGCDr: 3-Phospho-D-glycerateNAD+ 2-oxidoreductase | 3-Phospho-D-glycerate + NAD+ <=> 3-phosphonatooxypyruvate(3-) + H+ + NADH | cytoplasm | 1.1.1.95 | ERR1022480.contigs.RAST.CDS.2194 | -
PSERT: Phosphoserine Transaminase | 3-phosphonatooxypyruvate(3-) + L-glutamate => 2-Oxoglutarate + O-Phospho-L-serine | cytoplasm | 2.6.1.52 | ERR1022480.contigs.RAST.CDS.1782 | -
SARCOX: sarcosine oxidase | H2O + O2 + Sarcosine => formaldehyde + Glycine + Hydrogen peroxide | cytoplasm | 1.5.3.1 | unknown gene and ERR1022480.contigs.RAST.CDS.977 | -